Organism: Mus musculus (translated from human by orthology)
Evidence: text mining, prediction, high-throughput screens or automatic expansion of pathway diagrams; not curated as such by hand

Text-mined or predicted regulation:
- Transcription factors without a cited paper, each regulates transcription of [this gene product]: Cebpa, Ctcf, E2f1, Ets1, Foxa1, Gata2, Gata3, Hnf4a, Prdm14, Sox2, Spi1, Stat1, Vdr [PAZAR, DoRothEA confidence D]; Mybl2, Sox13, Tcf4 [ReMap, DoRothEA confidence D]

Target: Pigl
Identifier: Q5SX19
Protein name: N-acetylglucosaminyl-phosphatidylinositol de-N-acetylase